# Traes_6DL_FA861D610 targets (part 2 of 4)

Organism: Triticum aestivum
Source: PlantRegMap

Genes with the motif in their promoter, continued:
Traes_2AS_9095E0ACC, Traes_5DL_0C5F4342D, Traes_4AS_03A679D8F, Traes_5BL_B820523A7, Traes_2AL_1A87EF497, Traes_4DL_455113C391, Traes_1AL_F7AEB9163, TRAES3BF072400290CFD_g, TRAES3BF010400150CFD_g, Traes_4DS_AF255CEF6, Traes_2BL_8FFBE8AF6, Traes_5DL_4BFF572D5, Traes_7DL_84CBDDB07, Traes_1AS_5A379E3F1, TRAES3BF096700060CFD_g, Traes_6DL_FDFCBA57D1, TRAES3BF128500120CFD_g, Traes_1AL_E2E3A13E8, TRAES3BF041800040CFD_g, Traes_4BS_1BA2AF777, Traes_1AL_638400FD51, Traes_2BL_4219A52CB, Traes_2AL_8DCA09D0D, Traes_7BS_0720C54AF, Traes_2AL_85270A404,
Traes_1AL_AA3DBA307, Traes_2BL_7D03FCD5D, Traes_4DL_DB82E4F8E, Traes_4AL_2E6A8D368, Traes_6DS_2D5421B49, Traes_6BS_AB7C4116C, TRAES3BF111700160CFD_g, Traes_1BL_58901F57C, TRAES3BF074200070CFD_g, Traes_2DS_2D259D9B8, Traes_4BS_E024BE836, Traes_6DL_E6A9956C8, Traes_3DL_2D92B278C, Traes_7AL_FC7B2C8E0, Traes_2AL_41B71F83C, TRAES3BF051200120CFD_g, Traes_6DS_26310F0F6, Traes_2AS_EAB39C7C9, Traes_1BL_763B57D2D, Traes_2AL_0AF914F40, TRAES3BF086800010CFD_g, Traes_4BL_2FE37AA5C, Traes_1DS_0C706347D, Traes_5BL_10BAF25351, Traes_6AL_E6FB667C11,
Traes_5AL_9034AB386, TRAES3BF053800060CFD_g, Traes_5BL_0702EF5851, Traes_7DL_186A707C8, Traes_2BS_455F4AD4E, Traes_7DL_5D0DB792E, Traes_5DS_D1CAD25CC, Traes_7DS_47B5A7FFF, Traes_4DL_95572EBBA, Traes_7AS_300D88FD5, Traes_6AL_5940122BE, TRAES3BF186900040CFD_g, Traes_2BS_A91EC6F56, Traes_5DS_475C5EE7F, Traes_4DL_A835A4576, EPlTAEG00000002287, Traes_5BL_AB802B5C4, Traes_5DS_7EA171D66, Traes_7DS_C8737E46F, Traes_6AS_2BD2CA60F, Traes_6DL_EAE6E3AC12, Traes_1BL_2499113E71, Traes_5DS_2F6D9BD24, Traes_4BS_79679D156, Traes_1BS_C272880E8,
Traes_7DL_60ABFDBB3, Traes_7DL_9EF4354F6, EPlTAEG00000006184, Traes_3AS_683116F59, Traes_4BS_5C2F45F5B, Traes_7DS_B8D8503091, Traes_5AL_39361A54B, Traes_2DS_ACD25418E, TRAES3BF092700090CFD_g, Traes_4AL_76C555E93, Traes_4AL_6CB2AD4B1, EPlTAEG00000006995, Traes_1BL_031846484, Traes_1AL_DDEE6AC00, Traes_4BS_8C20E76AA, Traes_2AS_DBA88CF6F, Traes_3AL_EDF8BC8DF, Traes_3DL_0A92A2224, Traes_2BS_294E6D9A4, Traes_2AL_DFCA5917A, Traes_1BS_1D0539FE0, Traes_1BL_820605728, TRAES3BF115000050CFD_g, Traes_1BL_8341FB4B4, Traes_2AL_947B9F28E,
Traes_1DS_1B53199CF, TRAES3BF053900010CFD_g, Traes_1AS_0891158A7, Traes_7DL_FEA7D3672, Traes_4BS_B2A83446F, Traes_7BS_7B68879A9, Traes_3B_78F5B1B09, Traes_6AL_B1BBBE216, TRAES3BF026800020CFD_g, Traes_2DS_B243F1071, TRAES3BF013500010CFD_g, Traes_7BS_5D60BF43A, Traes_4DS_FD852DACD, Traes_6BS_9A02C2FDC, Traes_1BL_548363BF81, Traes_2DL_3592B1025, Traes_2BL_5BBA6FCEF, TRAES3BF000600010CFD_g, Traes_4BS_DA552798D, Traes_4DS_AD2883675, Traes_5DL_7D9899A98, TRAES3BF099900090CFD_g, Traes_5DL_B4E921F2C, Traes_4DL_7B2DDE265, Traes_4BS_45ADDA86C,
Traes_6AL_66FEF95B9, TRAES3BF115000150CFD_g, Traes_2BS_5AEC1AA29, Traes_5AS_3F5DE64F8, Traes_4AL_D7702A458, Traes_5BL_5361C483D, TRAES3BF045700060CFD_g, Traes_4BL_840A609C1, Traes_5BS_2DB94D0A6, Traes_3AL_01A556147, Traes_7DS_CE95E717C, Traes_1BL_36D203BF8, Traes_5BL_9E98BCB91, Traes_5BL_10BAF2535, Traes_4BS_1978E4612, EPlTAEG00000001509, Traes_1AL_1497B5110, Traes_2AL_E2EC4B301, Traes_5BS_BF98EB372, EPlTAEG00000006714, Traes_4AL_B6B127BFF, Traes_2AL_AA6937D6B, Traes_2DL_55A36AA24, Traes_6BL_5B613F9E5, Traes_5DL_FB19DD1BE,
Traes_3DL_EE55B2567, Traes_5DL_FD04EBB2F, Traes_1DS_D6912A010, Traes_5DL_5C1B64624, Traes_6DL_E22794AD7, Traes_2AL_B4BF6A40D, Traes_6AS_AC24F31A6, Traes_2DL_17913EE21, Traes_4DS_85637526F, Traes_5DL_9820335DC, Traes_4BL_E4F29BBBC, Traes_2BS_778FD15DC, Traes_2BL_6CBFB240B, Traes_5AL_AC37FB532, Traes_4DL_713359F28, Traes_6AL_4993AAEA7, Traes_4DS_7A697A21D, Traes_7DS_8453B74CD, Traes_7AL_E981255F4, Traes_5DL_5E42F5410, Traes_4BS_246DF1F56, Traes_5DS_9A3B2CD4E, TRAES3BF074700030CFD_g, Traes_5AS_4931A4B26, Traes_6AS_8A0991E1C,
Traes_4DS_D8AFBAC97, TRAES3BF009000020CFD_g, Traes_1BL_212EC3A2C, Traes_2BS_480F818C8, TRAES3BF053100160CFD_g, TRAES3BF174900010CFD_g, Traes_4BS_66EEBF8E9, Traes_4BS_1207AFDD0, Traes_5BL_E78CD0979, Traes_7AL_84B546CFC1, Traes_5BL_8B491EFF2, Traes_2AL_CC968FC52, Traes_1AL_744933633, TRAES3BF061100080CFD_g, Traes_3AS_6AFEC038B, Traes_6AL_E691E500A, Traes_1AL_49F3FF5E8, Traes_3DL_DE5BBCAC3, Traes_1BS_A170A3F8F, Traes_7AL_F9A606201, Traes_6AS_808CCDCE1, Traes_7DS_A84A6E5DB, Traes_5BL_46BE940B0, Traes_5DL_E379791F3, Traes_5BL_98D063967,
Traes_6DL_023F91CAF, Traes_6AL_D899E28BA, Traes_1DL_A377B65F6, Traes_2AS_2665FACE9, Traes_5BS_D8F4C91E8, Traes_4DL_4A15E5967, TRAES3BF087100020CFD_g, Traes_2AS_6B565513F, Traes_1DL_EFD05110D, Traes_4DS_2EEB4E70B, Traes_1DL_9B61AB2EF, Traes_2AS_72C4C0EAC, Traes_5BL_BB8A2AFD6, Traes_6AS_49C596B08, Traes_3AL_60ACCC6B3, Traes_1BL_FDF080D1A, TRAES3BF024700320CFD_g, Traes_2BL_F49E62B6E, Traes_5BL_A0ED5623C, Traes_4AL_516694F65, Traes_2AL_355107900, Traes_1DL_AF382E25F, Traes_7AL_84B546CFC, TRAES3BF024700010CFD_g, Traes_5AL_2801ED4FE,
Traes_2BL_85B3DD81F, Traes_1DS_AEB0CD565, Traes_4DL_6CBA19E86, Traes_6AL_FA5BEA383, TRAES3BF177400030CFD_g, Traes_4AS_B48EDA426, Traes_5BL_0A92A2224, Traes_4DL_7EAA6E87F, Traes_3B_3B6A8DEEF, TRAES3BF077300020CFD_g, Traes_1BS_8C0F2821A, Traes_1BL_3A901257A, Traes_2DL_B47CBEF25, Traes_7AL_AEAFC269B, Traes_5BL_C1D6B6B74, Traes_7BL_83E236266, Traes_7DL_99A939BE2, Traes_6AS_87BF09639, Traes_4AS_CB3F89616, TRAES3BF043700240CFD_g, Traes_6AS_AA3E6A77A, Traes_6DL_8557FAE35, Traes_2BS_5B4DC015B, Traes_6AL_2DA33314A, TRAES3BF178800030CFD_g,
Traes_2BL_A94143EB8, Traes_2AL_F27B50401, Traes_6AL_101B0B1D5, Traes_2AL_1598A938B, TRAES3BF096800100CFD_g, Traes_6AL_4666D9237, EPlTAEG00000007625, Traes_3AS_ABE1029B8, EPlTAEG00000009275, Traes_1AS_B719D133F, Traes_4BL_A3F8E1BE6, Traes_6AS_A938111EE, Traes_1BL_7A479FC55, Traes_5AL_E1414913C, Traes_5BL_2A85E0C6C, Traes_1DS_9A07D4D2B, Traes_2AS_5D4814B59, Traes_2AS_A1DDC7BAC, Traes_5DS_679D25F0E, Traes_1AL_25D27E7E2, TRAES3BF026700040CFD_g, TRAES3BF041800010CFD_g, Traes_4AL_F415BFF34, Traes_6AS_4F2C5E752, Traes_2DL_20721188E,
Traes_5DL_B5689CC0A, Traes_6AS_4BFFE9576, Traes_2BS_ABD0F92B0, Traes_7AS_083B62ECE, TRAES3BF111700110CFD_g, Traes_6AL_6327E9C31, Traes_2BL_B251404EE, Traes_1AS_6328FD27D, Traes_6DL_BBAC725C3, Traes_2BL_B2812711A, TRAES3BF034000060CFD_g, Traes_4AL_ED8E895D21, Traes_4BL_FAB8CACD6, TRAES3BF080100050CFD_g, TRAES3BF116200080CFD_g, Traes_2DL_47E007976, Traes_4BL_3F4480981, Traes_4DL_3AA003C9F, Traes_3B_FACAC1A32, Traes_6AS_FE95E87E9, EPlTAEG00000001735, Traes_2DS_E9D9FB9AC, TRAES3BF078700140CFD_g, Traes_7DL_FB6D44AFB, Traes_2DL_CA10E09CD,
Traes_1AS_8192A9CED, Traes_1AL_88D49649D, Traes_1AL_A717981EE, Traes_3DL_E75C347C9, Traes_2BS_3DBC04D39, TRAES3BF087500020CFD_g, Traes_6DS_27927501E, Traes_2DS_0D1F36AD0, Traes_7DL_B7FA74C65, Traes_6AL_01DB61EF6, Traes_7DL_F4A7327E1, Traes_2AL_5744581B5, Traes_4DS_4C358A987, Traes_2BS_019FCAD9B1, EPlTAEG00000009611, Traes_1BS_770A3582E, Traes_4AL_0F80D1434, Traes_1BL_96381FC5A, Traes_1BS_C035089E31, Traes_1BS_46A346E8F, Traes_5BL_6231D2EE71, Traes_1AL_EC04B8096, Traes_7DL_FD9C633D7, Traes_5BL_C2F2B539C, Traes_7AL_6405AB56F,
TRAES3BF082800010CFD_g, EPlTAEG00000000485, Traes_1BS_452397C28, Traes_1AS_0A92A2224, Traes_1BL_72EC293D2, Traes_3AL_1C6913A32, Traes_6BL_BC49B6547, Traes_1BS_C035089E3, TRAES3BF011700110CFD_g, Traes_2DS_E2409D8B1, EPlTAEG00000008265, Traes_2BL_8514F10AE, Traes_1BL_514DCE760, Traes_7AL_3C614133C, Traes_4BS_27217AD61, Traes_5BL_B5664D3E9, Traes_7AS_437D2F497, Traes_5BL_1292E81B3, Traes_7BS_CC18CFB811, Traes_5BS_21F9814E6, Traes_6DL_850266B2A, Traes_7AS_8B50EA9F8, TRAES3BF008500050CFD_g, Traes_1BL_8F3E42C0A, Traes_6BL_60DB69E13,
TRAES3BF266400050CFD_g, TRAES3BF052700400CFD_g, TRAES3BF102200090CFD_g, Traes_4DS_8A39162D6, Traes_1BS_C5076EA00, Traes_6DS_89C9025A4, Traes_6DS_6BD4CA5B2, Traes_6AL_F6F98F2E3, Traes_1BS_DBE61AB2F, Traes_3AL_B89D39453, Traes_4BL_6260FBCD6, Traes_4AL_EB7B7633A, Traes_1AL_D436FD4B3, Traes_2AL_824E7C615, Traes_6AL_4870FA354, Traes_4BS_D62C37689, TRAES3BF089500020CFD_g, TRAES3BF052600020CFD_g, Traes_3DL_416E228F3, Traes_7DS_317CED11F, TRAES3BF128500010CFD_g, Traes_4AS_4910E9FC0, Traes_2AS_D940B19D1, Traes_7DS_989147E2F, Traes_7DL_82C99049D,
Traes_1AL_3C825BAE8, TRAES3BF071300120CFD_g, Traes_4DL_0F92D6E2B, EPlTAEG00000003942, TRAES3BF026100070CFD_g, Traes_2DS_2917EFF3B, EPlTAEG00000001837, Traes_6BS_8A8668300, Traes_4BL_DE3B7E915, Traes_4BL_D555D1967, Traes_7DS_E3E78AD31, Traes_7AS_2E71FF758, Traes_2AL_55A281C0F, TRAES3BF014700070CFD_g, TRAES3BF009500090CFD_g, Traes_4BL_8E66BC373, Traes_6AL_50FAFCED3, Traes_2DS_84B0CA33E, Traes_4DL_4C0CF2E03, Traes_1AL_6FDBD1964, Traes_4AS_9AB9C04EC, TRAES3BF000800010CFD_g, Traes_5BL_DF35BE5AD, EPlTAEG00000008697, Traes_4BL_FFD39699C,
EPlTAEG00000000477, Traes_5DL_9321D9143, Traes_4DL_288DADFB0, Traes_1AL_C672E0844, Traes_3DL_77772ABBC, Traes_6DS_F27ABC4B6, Traes_2DL_12CC97DAF, Traes_2BL_F38E032331, Traes_1AL_32D5F65DE, Traes_6DS_2ED27FB5E, Traes_4AS_794263F92, Traes_4DS_24FDEF3F1, Traes_2AL_6EB73E52B, Traes_2BL_57B48922B, Traes_5BL_B038BE0A3, Traes_2BS_14A78E8AD, Traes_4BS_D5C6F016C, Traes_5BL_AE4D58934, Traes_5BL_4D02F9981, Traes_1AS_E774FAB9E, Traes_5BL_0702EF585, Traes_3AL_194FF20FA, Traes_4BS_F16D85EE3, Traes_2BL_070D9E2AD, Traes_5DL_EDDFDB6FE,
Traes_5DL_E85FB920C, Traes_2AL_BD675F129, Traes_6AS_A7E73184D, Traes_7DL_C9F7DA32F, Traes_4DS_7D1E0FB8F, Traes_2AS_3B3128718, Traes_5DL_86CE45262, Traes_1DL_9CEFCCA7A, Traes_7AL_05FE74007, Traes_2AL_E877B936C, Traes_4BS_86CF1C4C6, Traes_6DS_1FF05042E, Traes_5AL_D0BA14BFB, Traes_5BL_E529AF3E8, Traes_5DS_DEDFB839A, Traes_2BL_2A9A178A1, Traes_5AS_A977349961, Traes_1BL_5ECD11656, TRAES3BF072500050CFD_g, Traes_7BS_0D873E26F, Traes_5AL_3E27DA518, Traes_2AL_3B1E75A20, Traes_1DL_E61F08FB6, Traes_4DS_0A92A2224, Traes_4AL_E1CB2AC89,
Traes_6DL_B765A2DEC, Traes_2DS_53C727369, Traes_4DS_745259037, Traes_6AS_BAFE63906, Traes_5AL_A4E85A6A4, Traes_5BL_65826E1A1, TRAES3BF074100030CFD_g, Traes_4DL_A0F77BF5A, Traes_1AL_F32957C4C, Traes_7DS_1ED1F2D18, TRAES3BF043700170CFD_g, Traes_7AL_44086C56B, Traes_2BS_7AB0ECE23, Traes_7DL_5F1F26574, Traes_5DL_FC5E1C178, Traes_7DL_5C834D986, Traes_7BL_FD4254327, Traes_5BL_18261E58D, Traes_1BL_1837085FF, Traes_6AS_EEEC60A4E, Traes_2DS_E10233A82, Traes_2DL_AD34A7228, Traes_6AS_F08087F7F, Traes_1BS_0EEDCDBE1, Traes_2AS_75618D6FF,
Traes_1DL_B77A2876F, TRAES3BF101100180CFD_g, EPlTAEG00000002442, Traes_6AS_3D31804F8, Traes_4BS_06DC8C269, EPlTAEG00000007699, Traes_2AL_83B93754E, Traes_7AL_F046FDB9E, Traes_1BS_63D619FA7, Traes_2BS_02A1D8B64, Traes_7BS_9F50787EF, Traes_1BL_0F888932D, TRAES3BF117100150CFD_g, TRAES3BF015500060CFD_g, TRAES3BF069000030CFD_g, Traes_2DL_B985E7A31, Traes_4DL_97B43220C, Traes_3AS_1B147B660, Traes_6BL_F027ABE68, Traes_7DS_B6EC17328, TRAES3BF118100040CFD_g, Traes_2DS_4B055998C1, Traes_1DS_AE591F0C1, Traes_2BS_8BED816B1, Traes_1BS_0FB05D6C4,
Traes_5DL_A5A32C538, Traes_5BL_3EDF83858, TRAES3BF014900010CFD_g, Traes_7BL_C12DC1916, Traes_1DS_B0BC86A75, Traes_4AL_44E99BA01, TRAES3BF056800020CFD_g, Traes_2BS_BB1D1F471, Traes_6BL_79C441020, Traes_6DL_EAE6E3AC11, Traes_3AL_89B05B77D, Traes_5DL_7514D124D, Traes_5DL_B63272D9E1, TRAES3BF085200010CFD_g, Traes_2BS_F64FA694B, Traes_6AL_E219EECF9, Traes_2BS_8A1FE01EE, Traes_1DS_FDA15FB471, EPlTAEG00000004291, TRAES3BF041000080CFD_g, Traes_2AS_B834BD325, Traes_2DL_912473A86, Traes_2AS_AE82C22DB, Traes_5DS_45B42608B, Traes_4DL_7D905B6BC,
Traes_5BL_9DD83DB7C, Traes_4BS_F75900A33, Traes_4AL_F642A1DD5, Traes_3AS_E3DE3686F, TRAES3BF036000110CFD_g, Traes_3B_2FE27D408, Traes_5DL_250977386, TRAES3BF103300010CFD_g, Traes_7DS_5859D8F4B, Traes_5BL_DBF37656E, Traes_6DL_010CF6D08, Traes_5DL_8FA3CC2F3, Traes_4BL_D5099E761, TRAES3BF160500020CFD_g, Traes_4DS_05CD100B9, Traes_7AS_988EC03B9, Traes_6DS_B72174801, Traes_5AL_394CDB9BC, Traes_7DL_CD850CEF4, Traes_4BL_37D5C24DC, TRAES3BF063800010CFD_g, Traes_2DL_429FA65B4, Traes_5BL_264CF5D38, Traes_4DS_CD3A1E1DD, Traes_6DL_083C68788,
Traes_5BS_979716D96, Traes_6AL_7D6B87520, Traes_7AL_E58674B35, Traes_1BS_9CA4C3CF1, Traes_5AS_F13DF7961, Traes_4DL_03C293B02, Traes_1BS_9FDB4C9EC, Traes_6DL_7E9F8A3B5, Traes_2DL_44BCC8DCE, Traes_5BS_B50671EE7, Traes_6DS_A84036608, Traes_7AS_8344D4F43, Traes_3DL_1419C0BFE, TRAES3BF099900140CFD_g, Traes_3AS_EF8D70BCB, Traes_5DL_5EC4FBBD6, Traes_5DL_41A8E159A, Traes_6AS_32A35158A, Traes_5DS_C204EBAA9, Traes_4AL_A4FE91330, Traes_7AL_BF6FD97DA, Traes_3DS_2C3A6ADFE, Traes_5BL_31F248871, Traes_4DL_7EAA6E87F1, Traes_7AS_23D2CB8A0,
TRAES3BF268000020CFD_g, Traes_2BL_4611C1667, Traes_5AL_85ADD8461, Traes_6DL_DEA235EE11, Traes_5AL_C4B4147FA, Traes_7DL_1D076C164, Traes_2BL_F01CE0805, Traes_6DL_237C26703, Traes_5BL_FAB985C54, Traes_1DS_F2D6A9A11, EPlTAEG00000003159, TRAES3BF060400230CFD_g, Traes_6BL_9349720F6, Traes_4DL_E71DD4C71, TRAES3BF079700070CFD_g, Traes_4DL_686DF7171, Traes_5BS_334BD1549, Traes_7AS_E97B5EFAE, Traes_5BS_EB9178D55, Traes_7AL_05AC81CDF, Traes_6DL_F85A5323A, Traes_4DS_AFE4F1440, Traes_5DS_271D0218F, Traes_4BS_37F3410BE, Traes_1AL_F636EC6F4,
Traes_4AL_17C4B47B3, Traes_1BL_6F26105F5, Traes_1BL_F4D20AE54, Traes_5BS_19010BBF8, Traes_4AS_288A1FAE8, Traes_1BL_D306A34E9, Traes_2AL_D7375FD3B, Traes_6BS_FD86636B3, Traes_3DS_3FA73486F, Traes_4DL_ED3A01AA1, Traes_6AL_A70F233D4, Traes_5DS_E8892706A, Traes_1DS_818B903D7, Traes_3AL_1CCADA61B, TRAES3BF037900050CFD_g, Traes_7DL_6CCFD4346, Traes_4AL_0BBAFF5C6, Traes_6AS_375237984, Traes_1DL_2E20F9EE9, Traes_6DL_A07B1D02E, Traes_3B_953DE91A0, Traes_6AL_45504B16E, TRAES3BF035000110CFD_g, Traes_4BS_BB26E5EE1, Traes_5BL_88C8D27E2,
Traes_2AL_A377FF6FE, Traes_2AL_0A92A2224, Traes_2BL_0AA1A380E, Traes_5BL_7142C0FF7, Traes_2DL_21505C158, Traes_2BL_A94143EB81, TRAES3BF091100200CFD_g, TRAES3BF039600210CFD_g, Traes_4DS_8C51F91E4, Traes_1AL_0E0FA5BF6, Traes_7DL_6511AD958, Traes_6DS_6190B0566, Traes_1BS_93B1F7653, Traes_5DS_11634238C, Traes_2DL_A2093501F, Traes_2BS_9D58086CF, Traes_3AS_8F19C9990, Traes_7DL_76F751CEF, Traes_7AS_4AB766903, Traes_5DL_3FF4E75CD, Traes_5AL_A22D5973E, TRAES3BF020300070CFD_g, Traes_2BS_B8E3ECAE9, EPlTAEG00000008296, Traes_7BS_C6097D877,
Traes_2AL_09781134C, Traes_2AL_37DC69E9B, Traes_1DS_34596D06E, Traes_5DL_7DAB6AA20, Traes_1AL_650719210, Traes_5DL_2B2A11FB4, Traes_2DL_AD616CD82, Traes_1BL_B3ED1460B, Traes_7AL_1B5E79ADE, Traes_2BL_906F1E946, Traes_2DS_5E54B8D97, Traes_3B_0D1F36AD0, TRAES3BF117500120CFD_g, Traes_3AS_E01675F4E, Traes_1AL_6649489FF, Traes_2DS_467C1CCA3, Traes_5BL_38D5C4BE1, Traes_1BS_1955031B1, Traes_6BL_FAC369889, TRAES3BF035200210CFD_g, TRAES3BF146700020CFD_g, TRAES3BF033900090CFD_g, Traes_2BS_40572FD0B, Traes_2BS_F5283031D, Traes_5BL_2BCA66780,
Traes_1DL_51FD59ACA, Traes_7AL_E3AACCABE, Traes_3AS_4DCCF1D53, Traes_4AL_4B9D56131, Traes_7DL_36BC87E84, Traes_2AS_D57565E23, Traes_1AS_6728BDE9B, Traes_2BL_068034A6D, TRAES3BF036000060CFD_g, Traes_4DS_1724ED9FB, Traes_4AS_056805E40, Traes_1BL_986C4F158, Traes_4DL_CB8E1061C, Traes_2DL_4ECC7B8B2, Traes_4AS_167FECEB8, Traes_4BS_2767E4D9C, Traes_3AS_A8E7AAAA8, Traes_6BS_5CF265676, TRAES3BF060500410CFD_g, Traes_5BS_642EB7042, Traes_5BL_050EEDDBD, Traes_1AL_D4634EE31, TRAES3BF097700020CFD_g, Traes_7DL_702672926, EPlTAEG00000006462,
Traes_4DL_42DA368D9, TRAES3BF046300170CFD_g, Traes_3AL_4709B61EF, Traes_5AL_F1F4F4AFC, Traes_5BS_A5DF610DD, Traes_1DS_4390275D4, Traes_5BS_2A3494CEF, Traes_2AL_1855F06E3, Traes_6AS_CFE0C9A41, Traes_1BL_113D25C4F, EPlTAEG00000002101, Traes_1AL_C6CACDF78, Traes_3DL_D974C29D0, TRAES3BF114300090CFD_g, Traes_1AS_34DBDBA7D, Traes_1AS_BA86074B6, Traes_2DL_7DF2D54931, Traes_2AL_CDD947512, Traes_2AL_8A7BAF255, TRAES3BF082500060CFD_g, Traes_1DL_277A6061B, Traes_3DL_DE73A8811, Traes_4DL_075CEB82F, EPlTAEG00000000434, Traes_1AS_6004F782E,
Traes_7BL_47E644C54, Traes_6BS_AB8E37004, Traes_7DS_1932A682E, Traes_2AS_128CFF290, Traes_4AS_9B54F8AA9, Traes_4DS_F05A05733, TRAES3BF231500010CFD_g, Traes_5DS_D50F61EE5, Traes_2AL_84DE2C67B, Traes_1AL_4C3A67755, Traes_2DS_1B8934289, Traes_4DL_2B5834714, Traes_2DL_5D6EACD13, Traes_2AS_95611CAD2, Traes_5BL_B521328F3, Traes_7AL_6BD32D7E6, TRAES3BF108400050CFD_g, Traes_3AL_7B0E33446, Traes_6AS_D0F19C2BA, Traes_2DL_25FD0FFB4, Traes_2AL_ADF9C57BB, Traes_4DL_7C633CADD, Traes_3AS_01D9DAFC2, TRAES3BF077500030CFD_g, Traes_3AS_BF0DE4B3D,
Traes_7AL_ACA11BE00, Traes_1BS_F56012515, Traes_2AL_92F9B8139, Traes_2BS_5F8044FC0, EPlTAEG00000003009, Traes_4BS_AB315AF5C, Traes_1BS_2EE629420, TRAES3BF084100010CFD_g, TRAES3BF010400410CFD_g, Traes_3AS_84E68B2AB, Traes_1DS_5A6BC0BDE, TRAES3BF090800070CFD_g, Traes_6AL_89BA7115C, Traes_5DS_094A03C13, TRAES3BF053500060CFD_g, Traes_5DL_03EAD9798, TRAES3BF008800190CFD_g, TRAES3BF280100010CFD_g, Traes_4AS_911CDA141, Traes_5BL_53FCAF30F, Traes_4AL_552786FF7, TRAES3BF086900030CFD_g, TRAES3BF052700370CFD_g, Traes_5AL_CAD3E96E7, TRAES3BF012800110CFD_g,
Traes_6AS_AFBB715C3, TRAES3BF073300150CFD_g, Traes_4BL_6F265221C, TRAES3BF033800010CFD_g, Traes_2BL_D6CBCE888, TRAES3BF136100040CFD_g, TRAES3BF074800120CFD_g, Traes_7AS_C2D2014A8, Traes_5BS_B2CE7A3DE2, Traes_5BL_D4B6EE334, Traes_1DS_0DF78825D, Traes_2DL_76460989D, Traes_7AS_B39DF1E58, TRAES3BF021500020CFD_g, Traes_5BL_16BBA3CD1, Traes_3AS_A01DF66AF, Traes_2DL_0B5887E7B, Traes_7BS_95DEE5C9D, TRAES3BF008800140CFD_g, Traes_7DL_DC93F93CD, Traes_6AS_9E62F9CBC, Traes_5BL_A26702729, Traes_4AL_D5A87654A, Traes_3B_842771C4C, Traes_3DS_C5C758F2A,
Traes_2AL_BD550258E, Traes_7AS_21CAC0548, Traes_7DS_E049AC7D5, Traes_7DS_9D77532EB1, TRAES3BF106700030CFD_g, TRAES3BF010800080CFD_g, Traes_1AS_B1C8BE174, TRAES3BF000400050CFD_g, Traes_3B_037B68A61, Traes_7AS_D4B4D8D6C, Traes_5AS_CAA688376, Traes_2BS_2B879B58D, Traes_1DL_7FD4EA081, Traes_7DL_1C345F19E, Traes_1DL_0D1F36AD0, Traes_2AL_14E93E822, Traes_1AL_CD627FE88, Traes_3DS_3DD5C6DCB, TRAES3BF091300010CFD_g, Traes_5BL_DABAFCFC9, Traes_4BL_BE3E058A6, Traes_4DL_2E5BA0ACE, Traes_7AL_0A92A2224, Traes_5DL_33A43044C, TRAES3BF024300310CFD_g,
Traes_5BL_690227A31, TRAES3BF018800060CFD_g, TRAES3BF275200010CFD_g, Traes_3DL_610EACA9C, Traes_7AL_9A1395EC7, Traes_4AL_6A3037137, Traes_2AL_EE1350B36, Traes_6DL_8E875620A, Traes_6AL_A107843EF, Traes_3AL_82D3F1A30, Traes_4AL_7F1220546, Traes_1DS_613C3F516, Traes_5DL_C81F2CFD8, Traes_2DL_019A2B944, Traes_6AL_73E54964D, Traes_5BL_352B7EED7, TRAES3BF027700040CFD_g, Traes_2DS_FA1BEED66, Traes_6DL_0A92A2224, Traes_2BL_7E3CACCB6, TRAES3BF026000020CFD_g, Traes_5DL_5019941BF, Traes_2AL_1E2B26B7F, Traes_1DS_97DDD3DBB, Traes_2AL_266BC84F3,
Traes_6DL_83C8565ED, Traes_6AS_22B81927D, TRAES3BF101500010CFD_g, TRAES3BF022400020CFD_g, Traes_5BL_D4F89C0CE, Traes_2DS_4958D86F5, Traes_5DL_DA19E2C89, Traes_4BS_9940A14C1, Traes_7DL_6D797FC981, Traes_1AL_1A93B0C96, Traes_5BL_E38EF34AC, Traes_1BS_ABB103F7B, Traes_6AL_A17F3F6DB, Traes_2BS_EB9A410DE, Traes_3AL_152A7186A, TRAES3BF050800050CFD_g, Traes_7BL_C7BA2F304, Traes_7BS_B57A05E0E, Traes_5DL_C43D3E77B, Traes_1DS_7925FE276, Traes_4AS_636DF8B4C, Traes_6AL_73DF873F8, Traes_2DL_BD8048C15, Traes_2AL_264BF03F4, Traes_5DL_0107C8C3A,
Traes_2BS_1B3E61DE0, Traes_6AL_33F25980E, Traes_4DS_4CE24DF40, Traes_7AS_B02BB100C, TRAES3BF156000030CFD_g, Traes_7BL_BBBE40488, Traes_6AL_E28C6D70E1, Traes_4BL_FE7B24AD71, Traes_2AL_E1B2BB4DC, Traes_2DL_5FFD17526, TRAES3BF066900010CFD_g, Traes_4BS_CF5BA0988, Traes_6DL_9CC6A4957, Traes_4AL_F04F9FDF5, EPlTAEG00000008010, Traes_6BS_678D90F4F, Traes_6AS_E3641A97B, Traes_1AL_4371A203C, Traes_2BS_7A134BBD0, Traes_5BL_6A6ADFBCF, Traes_2BL_106768F10, Traes_5DL_BA9E03030, Traes_3AS_FD533FE2B, TRAES3BF151500010CFD_g, Traes_7BS_9F5A66A59,
Traes_7AL_4636AD6B7, Traes_1DS_2871DBD20, Traes_4BS_1BFEA8635, TRAES3BF020200030CFD_g, Traes_2BL_B04506AD11, Traes_7BS_C5F56303F, Traes_5BL_0E86495BC, Traes_1DL_B4E0123EB, Traes_1BL_7CFD0BB78, Traes_2BS_94F8EF65A, Traes_7AS_9122DBC44, Traes_6DL_92145AAF3, Traes_5DL_9BAAB05A6, Traes_5BL_12837BB32, Traes_5DS_D9B967DD1, Traes_5DL_D9C09E026, Traes_4BL_C05C666BC, Traes_4DL_8E5A090AD, Traes_2BL_5F56B7DAC, Traes_1BL_849AC4395, Traes_2DS_BCB7C3C11, Traes_4AS_4DBAE983F, Traes_4BS_2BDEF5A53, Traes_1DS_4390275D41, Traes_2AL_E1184FA27,
Traes_7DL_12A596E76, Traes_2BS_2CA0D331C, Traes_3AS_2091C5215, Traes_6BS_AE8D595A3, EPlTAEG00000000743, Traes_5AL_6DC4E5956, Traes_6DL_A426BBEBB, Traes_3B_6589A8C2E, Traes_5DL_51E16159F, Traes_7BL_B944E316B, Traes_6DS_432AE5CD2, Traes_7DS_B99710EAD, Traes_6BL_539CC251D, Traes_7DL_1165568DA, Traes_3DS_553CE7AD1, TRAES3BF074600020CFD_g, EPlTAEG00000000682, TRAES3BF041600010CFD_g, Traes_7BL_0E8E82BD4, Traes_1AL_D1E192C9C, Traes_1DS_B29100811, Traes_2AS_43D77BC22, Traes_2DL_22785C481, TRAES3BF171600010CFD_g, Traes_4AS_E2D1D9E5D,
Traes_1AS_C4DE5BC65, Traes_4DS_86EDC8472, Traes_6BS_0EB08434B, Traes_5DS_0D1F36AD0, TRAES3BF168400220CFD_g, Traes_3DL_B659B660F, Traes_7DS_2D7FD91F3, Traes_4DS_F5A30F605, Traes_4DL_0BECD8A49, Traes_3AS_82DEC629B, TRAES3BF168400040CFD_g, EPlTAEG00000006783, Traes_2BL_F955D970F, Traes_2DS_CC7C4DF70, Traes_2DL_AD26834B6, TRAES3BF091800010CFD_g, Traes_7AL_D76277F90, Traes_2AL_EA810D197, Traes_4DS_041CECF9D, Traes_5BL_CFCBFDA99, EPlTAEG00000001676, TRAES3BF052500050CFD_g, Traes_2BL_3557BA79F, Traes_1BL_555D3DF55, Traes_6DL_1A34F726B,
EPlTAEG00000006503, Traes_4DS_7AEBA57EF, Traes_1AS_3610062CB, Traes_1DS_E18E3A0AA, Traes_6AL_30CA74772, Traes_4BS_32B866B33, Traes_1DS_BA6EE3AED, TRAES3BF238600010CFD_g, Traes_2AL_B58ED6E9C, Traes_5BL_A71207B7A, Traes_5DL_298BDEE72, Traes_6BS_F0D0B2F85, Traes_2BS_4351F4CF6, Traes_4AL_A0ED75A26, TRAES3BF116200490CFD_g, Traes_2AS_55A5C5791, Traes_6BS_11DF3BFCD, Traes_1AL_ED2F30785, Traes_7DS_814109E8B, Traes_4BL_027B40E49, Traes_2BS_B2A83446F, Traes_1AL_1D53DBDF3, Traes_2AL_83F958FF1, Traes_3DS_3E62674F9, TRAES3BF275200010CFD_TG,
Traes_2AL_020E7FD5A, Traes_2BL_C9BB93552, Traes_7AS_3F1AB4611, Traes_1AS_901DE7BD0, Traes_4AL_976F50EF1, Traes_4AL_89FFDAF71, TRAES3BF098800040CFD_TG, Traes_5DL_C3D5A5807, Traes_4AL_262D57D1C, Traes_4BS_1AFBFA03C, Traes_6AS_A1C85A20B1, Traes_1BL_F00389608, Traes_4AL_B0D9DE695, Traes_2BS_0E78C009A, Traes_1DL_EB9B9D05E, Traes_5DL_FA626A188, Traes_3AS_6F6ED521C, Traes_2BS_2B483208E, Traes_1DL_122F16FB2, TRAES3BF045500010CFD_g, Traes_4DS_5CA9BAB5B, Traes_1AS_A97D04B6E, Traes_6AS_6E5EF26F8, Traes_1BS_1D04E554C, Traes_2AS_712C217B9
